A KEGG organism pathway
Organism: Halapricum desulfuricans (Prokaryotes > Archaea > Methanobacteriota > Halapricum)
Derived from the reference map by orthology, which does not show that the pathway is active here.

Reactions
* L-Glutamate <=> Ammonia + 2-Oxoglutarate. L-Glutamate + NAD+ + H2O <=> 2-Oxoglutarate + Ammonia + NADH + H+ (R00243, EC 1.4.1.3). Catalysed by glutamate dehydrogenase (NAD(P)+): gdhA (HSR122_1471).
* L-Glutamate <=> Ammonia + 2-Oxoglutarate. L-Glutamate + NADP+ + H2O <=> 2-Oxoglutarate + Ammonia + NADPH + H+ (R00248, EC 1.4.1.13, 1.4.1.3). Catalysed by glutamate dehydrogenase (NAD(P)+): gdhA; glutamate synthase (NADPH) small chain: gltD (HSR122_1785).
* L-Glutamine + 2-Oxoglutarate => L-Glutamate. 2 L-Glutamate + NADP+ <=> L-Glutamine + 2-Oxoglutarate + NADPH + H+ (R00114, EC 1.4.1.13). Catalysed by glutamate synthase (NADPH) small chain: gltD.
* L-Glutamate => L-Glutamine. ATP + L-Glutamate + Ammonia <=> ADP + Orthophosphate + L-Glutamine (R00253, EC 6.3.1.2). Catalysed by glutamine synthetase: HSR122_2194, glnA (HSR122_2908).
* L-Glutamine => Ammonia + L-Glutamate. L-Glutamine + H2O <=> L-Glutamate + Ammonia (R00256, EC 3.5.1.2, 6.3.5.5). Catalysed by carbamoyl-phosphate synthase large subunit: carB (HSR122_0245); carbamoyl-phosphate synthase small subunit: carA (HSR122_0037); phosphoribosylformylglycinamidine synthase subunit PurQ / glutaminase: purL2 (HSR122_2755).
* L-Glutamine => Carbamoyl phosphate. 2 ATP + L-Glutamine + HCO3- + H2O <=> 2 ADP + Orthophosphate + L-Glutamate + Carbamoyl phosphate (R00575, EC 6.3.5.5). Catalysed by carbamoyl-phosphate synthase large subunit: carB; carbamoyl-phosphate synthase small subunit: carA.
* L-Glutamine => D-Glucosamine 6-phosphate. L-Glutamine + D-Fructose 6-phosphate <=> L-Glutamate + D-Glucosamine 6-phosphate (R00768, EC 2.6.1.16). Catalysed by glutamine---fructose-6-phosphate transaminase (isomerizing): glmS (HSR122_0317), glmS2 (HSR122_2456).
* L-Glutamine => 5-Phosphoribosylamine. 5-Phosphoribosylamine + Diphosphate + L-Glutamate <=> L-Glutamine + 5-Phospho-alpha-D-ribose 1-diphosphate + H2O (R01072, EC 2.4.2.14). Catalysed by amidophosphoribosyltransferase: purF (HSR122_1691).
* Pyruvate => L-Alanine. L-Alanine + NAD+ + H2O <=> Pyruvate + Ammonia + NADH + H+ (R00396, EC 1.4.1.1). Catalysed by alanine dehydrogenase: proC (HSR122_0643).
* L-Aspartate <=> Oxaloacetate. L-Aspartate + 2-Oxoglutarate <=> Oxaloacetate + L-Glutamate (R00355, EC 2.6.1.1). Catalysed by aspartate aminotransferase: HSR122_0410, HSR122_1146.
* L-Asparagine => L-Aspartate. L-Asparagine + H2O <=> L-Aspartate + Ammonia (R00485, EC 3.5.1.1). Catalysed by L-asparaginase / beta-aspartyl-peptidase: iaaA (HSR122_1567).
* L-Aspartate <=> D-Aspartate (R00491, EC 5.1.1.13). Catalysed by aspartate racemase: racX (HSR122_2228).
* L-Aspartate <=> L-Asparagine. ATP + L-Aspartate + L-Glutamine + H2O <=> AMP + Diphosphate + L-Asparagine + L-Glutamate (R00578, EC 6.3.5.4). Catalysed by asparagine synthase (glutamine-hydrolysing): asnB (HSR122_0323), asnB2 (HSR122_0355), asnB3 (HSR122_1782).
* L-Aspartate => N6-(1,2-Dicarboxyethyl)-AMP. GTP + IMP + L-Aspartate <=> GDP + Orthophosphate + N6-(1,2-Dicarboxyethyl)-AMP (R01135, EC 6.3.4.4). Catalysed by adenylosuccinate synthase: purA (HSR122_0940).
* N6-(1,2-Dicarboxyethyl)-AMP => Fumarate. N6-(1,2-Dicarboxyethyl)-AMP <=> Fumarate + AMP (R01083, EC 4.3.2.2). Catalysed by adenylosuccinate lyase: purB (HSR122_2861).
* L-Aspartate => N-Carbamoyl-L-aspartate. Carbamoyl phosphate + L-Aspartate <=> Orthophosphate + N-Carbamoyl-L-aspartate (R01397, EC 2.1.3.2). Catalysed by aspartate carbamoyltransferase catalytic subunit: pyrB (HSR122_1726); aspartate carbamoyltransferase regulatory subunit: pyrI (HSR122_1725).
* L-Aspartate => N-(L-Arginino)succinate. ATP + L-Citrulline + L-Aspartate <=> AMP + Diphosphate + N-(L-Arginino)succinate (R01954, EC 6.3.4.5). Catalysed by argininosuccinate synthase: argG (HSR122_1708).
* N-(L-Arginino)succinate => Fumarate. N-(L-Arginino)succinate <=> Fumarate + L-Arginine (R01086, EC 4.3.2.1). Catalysed by argininosuccinate lyase: argH (HSR122_1707).

The pathway described above: Alanine, aspartate and glutamate metabolism - Halapricum desulfuricans
KEGG pathway hds00250
Class: Metabolism > Amino acid metabolism
